Organism: secondary endosymbiont of Heteropsylla cubana. Proteins placed by automatic annotation (unreviewed entries).

Sub-pathway: glutathione from L-cysteine and L-glutamate
Step 1 of 2: glutamate--cysteine ligase (EC 6.3.2.2). Genes: gshA (A35E_00558, J3Z640)
  L-cysteine + L-glutamate + ATP = gamma-L-glutamyl-L-cysteine + ADP + phosphate + H(+) [RHEA:13285]
Step 2 of 2: glutathione synthase (EC 6.3.2.3). Genes: gshB (A35E_00490, J3TZ72)
  gamma-L-glutamyl-L-cysteine + glycine + ATP = glutathione + ADP + phosphate + H(+) [RHEA:13557]

Pathway: glutathione biosynthesis (sulfur metabolism) in secondary endosymbiont of Heteropsylla cubana.
